DTTP biosynthesis in Salarias fasciatus

Class: Pyrimidine metabolism. Proteins placed by automatic annotation (unreviewed entries).

Member: thymidylate synthase (EC 2.1.1.45). Genes: LOC115394315 (A0A672FZY9)
  dUMP + (6R)-5,10-methylene-5,6,7,8-tetrahydrofolate = 7,8-dihydrofolate + dTMP [RHEA:12104]
